A KEGG organism pathway
Organism: Xanthomonas medicagonis (Prokaryotes > Bacteria > other Gammaproteobacteria > Xanthomonas)
The steps and any description are KEGG's general ones. This genome's genes are matched to them by orthology.
Only part of this genome's gene assignments is listed here.

Reactions
- L-Selenocysteine => L-Alanine + Hydrogen selenide. L-Selenocysteine + Reduced acceptor <=> Hydrogen selenide + L-Alanine + Acceptor (R03599, EC 4.4.1.16). Catalysed by cysteine desulfurase / selenocysteine lyase: AB3X07_07685.
- Selenate => Adenylyl selenate. ATP + Selenate <=> Diphosphate + Adenylyl selenate (R04929, EC 2.7.7.4). Catalysed by bifunctional enzyme CysN/CysC: cysN (AB3X07_05890); sulfate adenylyltransferase subunit 2: cysD (AB3X07_05885).
- Se-Methyl-L-selenocysteine => Methaneselenol. Se-Methyl-L-selenocysteine + H2O <=> Pyruvate + Ammonia + Methaneselenol (R09366, EC 4.4.1.1). Catalysed by cystathionine gamma-lyase: AB3X07_19405.
- L-Selenocysteine => L-Selenocystathionine. O-Phosphorylhomoserine + L-Selenocysteine <=> L-Selenocystathionine + Orthophosphate (R04944, EC 2.5.1.48). Catalysed by cystathionine gamma-synthase: AB3X07_07160.
- Selenohomocysteine => L-Selenomethionine. Selenohomocysteine + 5-Methyltetrahydropteroyltri-L-glutamate <=> L-Selenomethionine + Tetrahydropteroyltri-L-glutamate (R09365, EC 2.1.1.13, 2.1.1.14). Catalysed by 5-methyltetrahydrofolate--homocysteine methyltransferase: metH (AB3X07_09535), AB3X07_09540; 5-methyltetrahydropteroyltriglutamate--homocysteine methyltransferase: metE (AB3X07_21720).
- L-Selenomethionine => Methaneselenol. L-Selenomethionine + H2O <=> Methaneselenol + Ammonia + 2-Oxobutanoate (R04770, EC 4.4.1.1). Catalysed by cystathionine gamma-lyase: AB3X07_19405.
- L-Selenomethionine => Selenomethionyl-tRNA(Met). ATP + L-Selenomethionine + tRNA(Met) <=> AMP + Diphosphate + Selenomethionyl-tRNA(Met) (R04773, EC 6.1.1.10). Catalysed by methionyl-tRNA synthetase: metG (AB3X07_15425).
- L-Selenocysteine => L-Selenocystathionine. O-Succinyl-L-homoserine + L-Selenocysteine <=> L-Selenocystathionine + Succinate (R04946, EC 2.5.1.48). Catalysed by cystathionine gamma-synthase: AB3X07_07160.
- Selenite => Hydrogen selenide. Hydrogen selenide + 3 NADP+ + 3 H2O <=> Selenite + 3 NADPH + 5 H+ (R03596, EC 1.8.1.9). Catalysed by thioredoxin reductase (NADPH): trxB (AB3X07_11375), AB3X07_16660.
- Methylselenic acid => Methaneselenol. 2 NADPH + 2 H+ + Methylselenic acid <=> 2 NADP+ + 2 H2O + Methaneselenol (R09372, EC 1.8.1.9). Catalysed by thioredoxin reductase (NADPH): trxB, AB3X07_16660.

The pathway described above: Selenocompound metabolism - Xanthomonas medicagonis
KEGG pathway xmd00450
Class: Metabolism > Metabolism of other amino acids
